One subsystem of EMBL GEMs Arachidicoccus rhizosphaerae Vu 144, a genome-scale metabolic model of Arachidicoccus rhizosphaerae Vu 144: 6 reactions and 7 genes.
The model file names no subsystems; reactions are grouped by the subsystem or pathway that their identifiers have in BiGG, VMH, KEGG or MetaCyc, so a group may be only a fragment of its pathway.

1. Glutamine synthetase, EC 6.3.1.2
   ATP + L-Glutamate + Ammonium => ADP + L-Glutamine + H+ + Phosphate  (cytosol)
   Genes: WP_091392080.1

2. Glutaminase, EC 6.3.5.5
   L-Glutamine + H2O => L-Glutamate + Ammonium  (cytosol)
   Genes: WP_091398736.1

3. Glutamate Decarboxylase, EC 4.1.1.15
   L-Glutamate + H+ => 4-Aminobutanoate + CO2  (cytosol)
   Genes: WP_091391944.1

4. Glutamate dehydrogenase  NAD, EC 1.4.1.4
   L-Glutamate + H2O + Nicotinamide adenine dinucleotide => 2-Oxoglutarate + H+ + Nicotinamide adenine dinucleotide - reduced + Ammonium  (cytosol)
   Genes: WP_091393518.1 or WP_091394135.1

5. Glutamate dehydrogenase (NADP), EC 1.4.1.4
   L-Glutamate + H2O + Nicotinamide adenine dinucleotide phosphate <=> 2-Oxoglutarate + H+ + Nicotinamide adenine dinucleotide phosphate - reduced + Ammonium  (cytosol)
   Genes: WP_091393518.1 or WP_091394135.1

6. Glutamate synthase (NADPH), EC 1.4.1.13
   2-Oxoglutarate + L-Glutamine + H+ + Nicotinamide adenine dinucleotide phosphate - reduced => 2 L-Glutamate + Nicotinamide adenine dinucleotide phosphate  (cytosol)
   Genes: WP_091393865.1 and WP_091393868.1

Subsystem: Glutamate metabolism